Xylene degradation - Meiothermus ruber DSM 1279
KEGG pathway mre00622
Organism: Meiothermus ruber DSM 1279 (Prokaryotes > Bacteria > Deinococcota > Meiothermus)
The steps and any description are KEGG's general ones. This genome's genes are matched to them by orthology.
Class: Metabolism > Xenobiotics biodegradation and metabolism

Reactions
- 4-Methylcatechol => 2-Hydroxy-5-methyl-cis,cis-muconic semialdehyde. 4-Methylcatechol + Oxygen <=> 2-Hydroxy-5-methyl-cis,cis-muconic semialdehyde (R05295, EC 1.13.11.2). Catalysed by catechol 2,3-dioxygenase: K649_09805; catechol 2,3-dioxygenase: K649_05060.
- 2,3-Dihydroxytoluene => 2-Hydroxy-6-keto-2,4-heptadienoate. 2,3-Dihydroxytoluene + Oxygen <=> 2-Hydroxy-6-keto-2,4-heptadienoate (R04089, EC 1.13.11.2). Catalysed by catechol 2,3-dioxygenase: K649_09805; catechol 2,3-dioxygenase: K649_05060.
